Menaquinone biosynthesis in Psychrosphaera aestuarii PSC101

Genome GCF_017948405.1 (Gammaproteobacteria); 5 of 12 orthologous groups present.

- MenH, 2-succinyl-6-hydroxy-2,4-cyclohexadiene-1-carboxylate synthase (COG0596; EC 4.2.99.20): J9318_RS01080 (WP_210560674.1, 247 aa), J9318_RS03345 (WP_210561130.1, 324 aa), J9318_RS04595 (WP_210561700.1, 288 aa), J9318_RS06035 (WP_210562152.1, 244 aa), J9318_RS06600 (WP_210562245.1, 343 aa), J9318_RS06645 (WP_210562253.1, 332 aa), J9318_RS08490 (WP_210559514.1, 255 aa), J9318_RS08875 (WP_210559587.1, 336 aa), J9318_RS10985 (WP_210559965.1, 490 aa), J9318_RS11255 (WP_210560014.1, 280 aa), J9318_RS13525 (WP_210560404.1, 297 aa)
- MenE/FadK, O-succinylbenzoic acid-CoA ligase (COG0318; EC 6.2.1.26): J9318_RS10505 (WP_210559882.1, 535 aa), J9318_RS11250 (WP_210560013.1, 550 aa), J9318_RS12110 (WP_244731679.1, 666 aa)
- FadM, 1,4-dihydroxy-2-naphthoyl-CoA hydrolase (COG0824; EC 3.1.2.28): J9318_RS10620 (WP_210559900.1, 132 aa), J9318_RS10710 (WP_210559918.1, 135 aa), J9318_RS12850 (WP_210560286.1, 137 aa)
- Add, 6-amino-6-deoxyfutalosine deaminase (COG1816; EC 3.5.4.40): J9318_RS06010 (WP_210562147.1, 331 aa)
- MtnN, Futalosine hydrolase (COG0775; EC 3.2.2.26): J9318_RS11960 (WP_210560126.1, 232 aa)
Not found in this genome: MenF (COG1169), MenD (COG1165), MenC (COG1441), MenB (COG0447), MenA (COG1575), MqnA (COG1427), MqnD (COG2107)
